A KEGG organism pathway
Organism: Candidatus Nitrohelix vancouverensis (Prokaryotes > Bacteria > Nitrospinota > Nitrohelix)
The steps and any description are KEGG's general ones. This genome's genes are matched to them by orthology.
Only part of this genome's gene assignments is listed here.

[Reactions]
- UDP-N-acetyl-alpha-D-glucosamine => UDP-N-acetyl-3-(1-carboxyvinyl)-D-glucosamine. Phosphoenolpyruvate + UDP-N-acetyl-alpha-D-glucosamine <=> UDP-N-acetyl-3-(1-carboxyvinyl)-D-glucosamine + Orthophosphate (R00660, EC 2.5.1.7). Catalysed by UDP-N-acetylglucosamine 1-carboxyvinyltransferase: murA (G3M78_05365).
- UDP-N-acetyl-3-(1-carboxyvinyl)-D-glucosamine => UDP-N-acetylmuramate. UDP-N-acetylmuramate + NAD+ <=> UDP-N-acetyl-3-(1-carboxyvinyl)-D-glucosamine + NADH + H+ (R03191, EC 1.3.1.98). Catalysed by UDP-N-acetylmuramate dehydrogenase: murB (G3M78_14620).
- UDP-N-acetylmuramoyl-L-alanine => UDP-N-acetylmuramoyl-L-alanyl-D-glutamate. ATP + UDP-N-acetylmuramoyl-L-alanine + D-Glutamate <=> ADP + Orthophosphate + UDP-N-acetylmuramoyl-L-alanyl-D-glutamate (R02783, EC 6.3.2.9). Catalysed by UDP-N-acetylmuramoylalanine--D-glutamate ligase: murD (G3M78_14600).
- MurAc(oyl-L-Ala-D-gamma-Glu-L-Lys-D-Ala-D-Ala)-diphospho-undecaprenol => Undecaprenyl-diphospho-N-acetylmuramoyl-(N-acetylglucosamine)-L-alanyl-gamma-D-glutamyl-L-lysyl-D-alanyl-D-alanine. MurAc(oyl-L-Ala-D-gamma-Glu-L-Lys-D-Ala-D-Ala)-diphospho-undecaprenol + UDP-N-acetyl-alpha-D-glucosamine <=> Undecaprenyl-diphospho-N-acetylmuramoyl-(N-acetylglucosamine)-L-alanyl-gamma-D-glutamyl-L-lysyl-D-alanyl-D-alanine + UDP (R05662, EC 2.4.1.227). Catalysed by UDP-N-acetylglucosamine--N-acetylmuramyl-(pentapeptide) pyrophosphoryl-undecaprenol N-acetylglucosamine transferase: murG (G3M78_14610).
- Undecaprenyl-diphospho-N-acetylmuramoyl-L-alanyl-D-glutamyl-meso-2,6-diaminopimeloyl-D-alanyl-D-alanine => Undecaprenyl-diphospho-N-acetylmuramoyl-(N-acetylglucosamine)-L-alanyl-D-glutamyl-meso-2,6-diaminopimeloyl-D-alanyl-D-alanine. Undecaprenyl-diphospho-N-acetylmuramoyl-L-alanyl-D-glutamyl-meso-2,6-diaminopimeloyl-D-alanyl-D-alanine + UDP-N-acetyl-alpha-D-glucosamine <=> Undecaprenyl-diphospho-N-acetylmuramoyl-(N-acetylglucosamine)-L-alanyl-D-glutamyl-meso-2,6-diaminopimeloyl-D-alanyl-D-alanine + UDP (R05032, EC 2.4.1.227). Catalysed by UDP-N-acetylglucosamine--N-acetylmuramyl-(pentapeptide) pyrophosphoryl-undecaprenol N-acetylglucosamine transferase: murG.
- UDP-N-acetyl-3-(1-carboxyvinyl)-D-glucosamine => UDP-N-acetylmuramate. UDP-N-acetylmuramate + NADP+ <=> UDP-N-acetyl-3-(1-carboxyvinyl)-D-glucosamine + NADPH + H+ (R03192, EC 1.3.1.98). Catalysed by UDP-N-acetylmuramate dehydrogenase: murB.

[Other genes on the map]
- ftsW (G3M78_14605): peptidoglycan glycosyltransferase [K03588; EC 2.4.99.28]
- mrdA (G3M78_13535): penicillin-binding protein 2 [K05515; EC 3.4.16.4]
- rodA (G3M78_04255): peptidoglycan glycosyltransferase [K05837; EC 2.4.99.28]
- dacB (G3M78_00170): serine-type D-Ala-D-Ala carboxypeptidase/endopeptidase (penicillin-binding protein 4) [K07259; EC 3.4.16.4, 3.4.21.-]

This pathway is Peptidoglycan biosynthesis - Candidatus Nitrohelix vancouverensis.
KEGG pathway nva00550
Class: Metabolism > Glycan biosynthesis and metabolism
